Organism: Pseudoroseicyclus aestuarii. Proteins placed by automatic annotation (unreviewed entries).

Sub-pathway: GMP from guanine
Step 1 of 1: hypoxanthine phosphoribosyltransferase (EC 2.4.2.8); xanthine phosphoribosyltransferase (EC 2.4.2.22). Genes: gpt (DFP88_10665, A0A318STE0)
  GMP + diphosphate = guanine + 5-phospho-alpha-D-ribose 1-diphosphate [RHEA:25424]
  IMP + diphosphate = hypoxanthine + 5-phospho-alpha-D-ribose 1-diphosphate [RHEA:17973]
  XMP + diphosphate = xanthine + 5-phospho-alpha-D-ribose 1-diphosphate [RHEA:10800]

Pathway: GMP biosynthesis via salvage pathway (purine metabolism) in Pseudoroseicyclus aestuarii.
